# Migut.N02187 targets

Organism: Mimulus guttatus
Source: PlantRegMap
Method: promoter motif matches that lie in conserved elements or pass the FunTFBS conservation filter

Targets with a functional binding site (FunTFBS) (21):
Migut.A00096, Migut.B01356, Migut.C00016, Migut.C01393, Migut.C01394, Migut.D00036, Migut.D02432, Migut.E00750, Migut.G01078, Migut.G01199, Migut.H00222, Migut.H00938, Migut.H01579, Migut.J00283, Migut.J01185, Migut.J01761, Migut.J01843, Migut.J01844, Migut.L01116, Migut.N00247, Migut.N02638

Targets with a motif in a conserved element (58):
Migut.A00535 Migut.A01187 Migut.B00755 Migut.B01237 Migut.B01334 Migut.B01380 Migut.B01797 Migut.C00552 Migut.C01360 Migut.C01406 Migut.D00485 Migut.D01354 Migut.D01365 Migut.D01601 Migut.D01955 Migut.D02079 Migut.E01028 Migut.F00033 Migut.F00427 Migut.F01018 Migut.F01268 Migut.F01502 Migut.G00025 Migut.G00049 Migut.G00121
Migut.G00504 Migut.G01029 Migut.G01068 Migut.H00288 Migut.H00843 Migut.H01101 Migut.H01266 Migut.H01344 Migut.H01415 Migut.H01465 Migut.H01880 Migut.I00398 Migut.I00683 Migut.I00879 Migut.J00724 Migut.J00777 Migut.J01222 Migut.K00682 Migut.K01491 Migut.K01501 Migut.L00524 Migut.L00683 Migut.L01330 Migut.L01910 Migut.L01942
Migut.L02035 Migut.M00023 Migut.M00902 Migut.N00094 Migut.N02753 Migut.N03202 Migut.N03216 Migut.N03258
